One subsystem of Pcoprophilum (Penicillium-GEMs), a genome-scale metabolic model of Penicillium coprophilum: 3 reactions and 4 genes.
The model file names no subsystems; reactions are grouped by the subsystem or pathway that their identifiers have in BiGG, VMH, KEGG or MetaCyc, so a group may be only a fragment of its pathway.

reaction | equation | compartment | EC | gene rule | PMID
no name ENZRXN-19457 | acetyl-CoA + butanoyl-CoA -> coenzyme A + 3-oxohexanoyl-CoA | CCO-CYTOSOL | - | PENSP1T00000002929 or PENSP1T00000005965 | -
no name ENZRXN-19458 | H+ + NADH + 3-oxohexanoyl-CoA -> (S)-3-hydroxyhexanoyl-CoA + NAD+ | CCO-CYTOSOL | - | PENSP1T00000003884 | -
no name ENZRXN-19459 | (S)-3-hydroxyhexanoyl-CoA -> trans-hex-2-enoyl-CoA + H2O | CCO-CYTOSOL | - | PENSP1T00000001027 | -

Genes: PENSP1T00000002929, PENSP1T00000005965, PENSP1T00000003884, PENSP1T00000001027

Subsystem: pyruvate fermentation to hexanol (engineered)